Alpha-ribazole biosynthesis in Paraburkholderia caffeinitolerans

Class: Nucleoside biosynthesis. Proteins placed by automatic annotation (unreviewed entries).

Sub-pathway: alpha-ribazole from 5,6-dimethylbenzimidazole
Step 1 of 2: nicotinate-nucleotide--dimethylbenzimidazole phosphoribosyltransferase (EC 2.4.2.21). Genes: cobT_1 (LMG28688_00289, A0A6J5FF83)
  5,6-dimethylbenzimidazole + nicotinate beta-D-ribonucleotide = alpha-ribazole 5'-phosphate + nicotinate + H(+) [RHEA:11196]
